Organism: Cenchrus purpureus
Source: MapMan bin assignment (PLAZA 5.0)

Genes assigned to this bin (1):
- GWHGAORA020322

MapMan bin: External stimuli response > pathogen > pattern-triggered immunity (PTI) network > bacterial elicitor response > FLS2-BAK1 flagellin receptor complex > dynamically associated protein kinase (BIK1)
Identifier: 26.9.1.1.1.3
Parent bin: External stimuli response > pathogen > pattern-triggered immunity (PTI) network > bacterial elicitor response > FLS2-BAK1 flagellin receptor complex
